A KEGG organism pathway
Organism: Brachyspira intermedia (Prokaryotes > Bacteria > Spirochaetota > Brachyspira)
Derived from the reference map by orthology, which does not show that the pathway is active here.

[Reaction sequence 1]
1. L-Serine => O-Acetyl-L-serine. L-Serine + Acetyl-CoA <=> O-Acetyl-L-serine + CoA (R00586, EC 2.3.1.30). Catalysed by serine O-acetyltransferase: Bint_1391.
2. O-Acetyl-L-serine + Hydrogen sulfide => L-Cysteine. O-Acetyl-L-serine + Hydrogen sulfide <=> L-Cysteine + Acetate (R00897, EC 2.5.1.47). Catalysed by cysteine synthase: cysK (Bint_1390).

[Further reactions]
- 3'-Phosphoadenylyl sulfate => Adenylyl sulfate. 3'-Phosphoadenylyl sulfate + H2O <=> Adenylyl sulfate + Orthophosphate (R00508, EC 3.1.3.7). Catalysed by bifunctional oligoribonuclease and PAP phosphatase NrnA: Bint_1164.
- L-Homoserine => O-Succinyl-L-homoserine. Succinyl-CoA + L-Homoserine <=> CoA + O-Succinyl-L-homoserine (R01777, EC 2.3.1.46). Catalysed by homoserine O-acetyltransferase/O-succinyltransferase: Bint_0320.

[Other genes on the map]
- Bint_1311: NMT1/THI5 like domain protein [K15553]

[Compounds on the reference map, across all species]
Acetate; Succinate; 3'-Phosphoadenylyl sulfate; Adenosine 3',5'-bisphosphate; Sulfate; L-Serine; Acetaldehyde; Sulfur; Sulfite; L-Cysteine; L-Homocysteine; Adenylyl sulfate; Taurine; L-Homoserine; Hydrogen sulfide; Thiosulfate; Methanethiol; Dimethyl sulfide; O-Acetyl-L-serine; O-Succinyl-L-homoserine; Trithionate; Tetrathionate; 2-(Methylthio)ethanesulfonate; S,S-Dimethyl-beta-propiothetin; 3-(Methylthio)propanoate; Dimethyl sulfone; Dimethyl sulfoxide; Methanesulfonic acid; Alkanesulfonate; S-Sulfanylglutathione; Polysulfide; 3-(Methylthio)propanoyl-CoA; 3-(Methylthio)acryloyl-CoA

This pathway is Sulfur metabolism - Brachyspira intermedia.
KEGG pathway bip00920
Class: Metabolism > Energy metabolism

Sulfur is an essential element for life and the metabolism of organic sulfur compounds plays an important role in the global sulfur cycle. Sulfur occurs in various oxidation states ranging from +6 in sulfate to -2 in sulfide (H2S). Sulfate reduction can occur in both an energy consuming assimilatory pathway and an energy producing dissimilatory pathway. The assimilatory pathway, which is found in a wide range of organisms, produces reduced sulfur compounds for the biosynthesis of S-containing amino acids and does not lead to direct excretion of sulfide. In the dissimilatory pathway, which is restricted to obligatory anaerobic bacterial and archaeal lineages, sulfate (or sulfur) is the terminal electron acceptor of the respiratory chain producing large quantities of inorganic sulfide. Both pathways start from the activation of sulfate by reaction with ATP to form adenylyl sulfate (APS). In the assimilatory pathway APS is converted to 3'-phosphoadenylyl sulfate (PAPS) and then reduced to sulfite, and sulfite is further reduced to sulfide by the assimilatory sulfite reductase. In the dissimilatory pathway APS is directly reduced to sulfite, and sulfite is further reduced to sulfide by the dissimilatory sulfite reductase. The capacity for oxidation of sulfur is quite widespread among bacteria and archaea, comprising phototrophs and chemolithoautotrophs. The SOX (sulfur-oxidation) system is a well-known sulfur oxidation pathway and is found in both photosynthetic and non-photosynthetic sulfur-oxidizing bacteria. Green sulfur bacteria and purple sulfur bacteria carry out anoxygenic photosynthesis with reduced sulfur compounds such as sulfide and elemental sulfur, as well as thiosulfate (in some species with the SOX system), as the electron donor for photoautotrophic growth. In some chemolithoautotrophic sulfur oxidizers (such as Thiobacillus denitrificans), it has been suggested that dissimilatory sulfur reduction enzymes operate in the reverse direction, forming a sulfur oxidation pathway from sulfite to APS and then to sulfate.

[Modules complete in this genome]
- Cysteine biosynthesis, serine => cysteine (M00021)
- Sulfur reduction, sulfur => sulfide (M00986)
